# Photosynthesis > photophosphorylation > photosystem II > assembly > LHCII-stabilizing factor  (SEP3)

Organism: Avicennia marina
Source: MapMan bin assignment (PLAZA 5.0)

Genes assigned to this bin (1):
- MSTRG.1952

Identifier: 1.1.1.3.23
Parent bin: Photosynthesis > photophosphorylation > photosystem II > assembly
